Organism: Chenopodium quinoa
Source: MapMan bin assignment (PLAZA 5.0)

Genes assigned to this bin (4):
- LOC110698109 (solute carrier family 40 member 2-like)
- LOC110701168 (solute carrier family 40 member 3, chloroplastic-like)
- LOC110730491 (solute carrier family 40 member 1-like)
- LOC110736487 (solute carrier family 40 member 3, chloroplastic-like)

MapMan bin: Solute transport > carrier-mediated transport > MFS superfamily > iron-regulated metal cation transporter (FPN)
Identifier: 24.2.2.13
Parent bin: Solute transport > carrier-mediated transport > MFS superfamily
